Gut microbiome atlas model msp_1208: Amino sugar and nucleotide sugar metabolism
Organism: unclassified Lactobacillus (metagenomic species pangenome msp_1208)
14 reactions.
The model file names no subsystems; reactions are grouped by the subsystem or pathway that their identifiers have in BiGG, VMH, KEGG or MetaCyc, so a group may be only a fragment of its pathway.

reaction | equation | compartment | EC | gene rule | PMID
Hexosaminidase | H2O + Chitobiose => 2 N-Acetyl-D-glucosamine | cytosol | 3.2.1.52 | - | -
D-Glucosamine 1-phosphate 1,6-phosphomutase | D-Glucosamine1-phosphate <=> D-Glucosamine phosphate | cytosol | 5.4.2.10, 5.4.2.2 | - | -
D-Glucosamine-6-phosphate ketol-isomerase(deaminating) | H2O + D-Glucosamine phosphate <=> NH3 + D-fructose-6-phosphate | cytosol | 3.5.99.6 | - | -
Acetyl-CoA:D-glucosamine-1-phosphate N-acetyltransferase | Acetyl-CoA + D-Glucosamine1-phosphate => CoA + H+ + N-Acetyl-D-glucosamine1-phosphate | cytosol | 2.3.1.157, 2.3.1.4 | - | -
UTP:N-acetyl-alpha-D-glucosamine-1-phosphate uridylyltransferase | UTP + N-Acetyl-D-glucosamine1-phosphate <=> PPi + UDP-N-acetylglucosamine | cytosol | 2.7.7.23 | - | -
UDP-N-acetyl-D-glucosamine 2-epimerase | UDP-N-acetylglucosamine <=> UDP-N-acetyl-D-mannosamine | cytosol | 5.1.3.14 | - | -
rxn01953 | H2O + UDP-N-acetyl-D-mannosamine => UDP + N-Acetyl-D-mannosamine | cytosol | 3.1.4.-, 5.1.3.14 | - | -
Phosphoenolpyruvate:UDP-N-acetyl-D-glucosamine | UDP-N-acetylglucosamine + Phosphoenolpyruvate <=> Phosphate + H+ + UDP-N-acetylglucosamine enolpyruvate | cytosol | 2.5.1.7 | - | -
UDP-N-acetylmuramate:NADP+ oxidoreductase | NADH + H+ + UDP-N-acetylglucosamine enolpyruvate => NAD + UDP-MurNAc | cytosol | 1.1.1.158 | - | -
UDP-N-acetylmuramate:NADP+ oxidoreductase | NADPH + H+ + UDP-N-acetylglucosamine enolpyruvate => NADP + UDP-MurNAc | cytosol | 1.1.1.158 | - | -
Protein-N(pai)-phosphohistidine:sugar N(pai)-phosphotransferase | N-Acetylmuramate + Protein N-pros-phosphohistidine <=> Protein histidine + MurNAc 6-phosphate | cytosol | 2.7.1.69 | - | -
N-acetylmuramate 6-phosphate hydrolase | H2O + MurNAc 6-phosphate => D-Lactate + N-Acetyl-D-glucosamine 6-phosphate | cytosol | 4.2.1.126 | - | -
N-Acetyl-D-glucosamine-6-phosphate amidohydrolase | H2O + N-Acetyl-D-glucosamine 6-phosphate => Acetate + D-Glucosamine phosphate | cytosol | 3.5.1.25 | - | -
N-Acetyl-D-glucosamine 6-phosphate 2-epimerase | N-Acetyl-D-glucosamine 6-phosphate <=> N-Acetylmannosamine 6-phosphate | cytosol | 5.1.3.9 | - | -